XMP biosynthesis via de novo pathway in Hymenobacter qilianensis

Class: Purine metabolism. Proteins placed by automatic annotation (unreviewed entries).

Sub-pathway: XMP from IMP
Step 1 of 1: IMP dehydrogenase (EC 1.1.1.205). Genes: guaB (H9L05_10795, A0A7H0H096)
  IMP + NAD(+) + H2O = XMP + NADH + H(+) [RHEA:11708]
